Organism: Achromobacter agilis. Proteins placed by automatic annotation (unreviewed entries).

Sub-pathway: L-glutamate from L-proline
Step 2 of 2: L-glutamate gamma-semialdehyde dehydrogenase (EC 1.2.1.88); proline dehydrogenase (EC 1.5.5.2). Genes: putA (AGI3411_00681, A0A446C4N1)
  L-glutamate 5-semialdehyde + NAD(+) + H2O = L-glutamate + NADH + 2 H(+) [RHEA:30235]
  L-proline + a quinone = (S)-1-pyrroline-5-carboxylate + a quinol + H(+) [RHEA:23784]

Pathway: L-proline degradation into L-glutamate (amino-acid degradation) in Achromobacter agilis.
